Organism: Canis familiaris

Inferred computationally, by protein orthology, from the curated human pathway; names of forms and residue numbers follow that pathway's proteins.

Steps in order:

Reaction 1: prekallikrein + kininogen -> prekallikrein:kininogen
Equation: KNG1(19-644) + KLKB1(20-638) => KLKB1(20-638):KNG1(19-644)
Compartment: extracellular region
Where:
  KLKB1(20-638):KNG1(19-644) = complex of KNG1(19-644), KLKB1(20-638)
Evidence (PubMed): 37068593, 37813198, 37399947, 12944405, 9427705, 3521732, 6725552, 114390, 291905, 3650269, 1069308, 6910423, 9226169
Followed by: step 2

Reaction 2: prekallikrein:kininogen binds cell surface receptors
Equation: KLKB1(20-638):KNG1(19-644) [extracellular region] + C1QBP homotrimer [plasma membrane] => KLKB1:KNG1:(C1QBP, C1QBP:KRT1, PLAUR:KRT1) [plasma membrane]
Activated by: Zn2+ [extracellular region]
Where:
  C1QBP homotrimer = complex of 3 C1QBP
  KLKB1:KNG1:(C1QBP, C1QBP:KRT1, PLAUR:KRT1) = complex of KLKB1(20-638):KNG1(19-644), C1QBP homotrimer
Evidence (PubMed): 29376892, 11986212, 11204562, 26565070, 21544310, 32559765, 12944405, 9427705, 500690, 11168375, 14691569, 8710908, 291905, 3650269, 10596854, 1304876, 29619369, 8195709, 2738152, 9226169
Followed by: step 3

Reaction 3: prekallikrein:kininogen:C1QBP, C1QBP:KRT1, PLAUR:KRT1-> kallikrein:kininogen:C1QBP, C1QBP:KRT1, PLAUR:KRT1 (PRCP catalyst)
Equation: KLKB1:KNG1:(C1QBP, C1QBP:KRT1, PLAUR:KRT1) => kallikrein:KNG1:C1QBP, C1QBP:KRT1, PLAUR:KRT1
Compartment: plasma membrane
Enzyme or catalyst: prolylcarboxypeptidase dimer, serine-type carboxypeptidase activity (EC 3.4.16.5, 3.4.16.6, 3.4.16.2)
Where:
  kallikrein:KNG1:C1QBP, C1QBP:KRT1, PLAUR:KRT1 = complex of KNG1(19-644), kallikrein, C1QBP homotrimer
  kallikrein = complex of KLKB1(391-638), KLKB1(20-390)
  prolylcarboxypeptidase dimer = complex of 2 PRCP
Evidence (PubMed): 11830581, 22993391, 37399947, 11986212, 16732380, 11204562, 26565070, 21544310, 4271629, 12944405, 32559765, 25324000, 9427705, 14996700, 14691569, 11792853, 10596854, 29619369, 12123826, 632748, 8195709, 11247797, 9226169

Members (sub-pathways included) (6): A2M, C1QBP, KLKB1, KNG1, PRCP, SERPING1

These steps make up the pathway: FXIIa activates plasma kallikrein-kinin system
Reactome R-CFA-9970672; GO: plasma kallikrein-kinin cascade (GO:0002353)

Part of: Innate Immune System
Contains the pathways:
- Regulation of FXIIa and plasma kallikrein activity

Evidence (PubMed): 11079780, 29376892, 11830581, 35916558, 1527088, 11204562, 36863563, 21297000, 32559765, 9427705, 9294114, 14691569, 10596854, 23744584, 34440682, 37711466, 19620781, 35086137, 8029800, 11986212, 26149053, 8662673, 35669477, 14996700, 20634381, 4239105, 1304876, 29237166, 33397811, 11247797, 24108126, 7252410, 9226169, 31218444, 35252738, 37399947, 3081506, 659637, 11733491, 12944405, 29483100, 11168375, 31766871, 14691562, 8710908, 28993777, 34759348, 30394658, 22993391, 26565070, 33307564, 28049643, 25324000, 27550920, 28069606, 291905, 26707513, 3650269, 9520414, 16113074, 32824565, 483248